Organism: Salinispira pacifica. Proteins placed by automatic annotation (unreviewed entries).

Sub-pathway: N(2)-acetyl-L-ornithine from L-glutamate
Step 1 of 4: amino-acid N-acetyltransferase (EC 2.3.1.1). Genes: L21SP2_3248 (V5WLT7)
  L-glutamate + acetyl-CoA = N-acetyl-L-glutamate + CoA + H(+) [RHEA:24292]
Step 3 of 4: N-acetyl-gamma-glutamyl-phosphate reductase (EC 1.2.1.38). Genes: argC (L21SP2_3026, V5WL39)
  N-acetyl-L-glutamate 5-semialdehyde + phosphate + NADP(+) = N-acetyl-L-glutamyl 5-phosphate + NADPH + H(+) [RHEA:21588]

Sub-pathway: carbamoyl phosphate from bicarbonate
Step 1 of 1: carbamoyl-phosphate synthase (glutamine-hydrolyzing) (EC 6.3.5.5). Genes: carA (L21SP2_1423, V5WG54)
  hydrogencarbonate + L-glutamine + 2 ATP + H2O = carbamoyl phosphate + L-glutamate + 2 ADP + phosphate + 2 H(+) [RHEA:18633]
  L-glutamine + H2O = L-glutamate + NH4(+) [RHEA:15889]

Sub-pathway: L-arginine from L-ornithine and carbamoyl phosphate
Step 2 of 3: argininosuccinate synthase (EC 6.3.4.5). Genes: argG (L21SP2_3029, V5WKU6)
  L-citrulline + L-aspartate + ATP = 2-(N(omega)-L-arginino)succinate + AMP + diphosphate + H(+) [RHEA:10932]

Not placed at a step:
Other members. Genes: argR (L21SP2_3025, V5WLC9)

Pathway: L-arginine biosynthesis (amino-acid biosynthesis) in Salinispira pacifica.
